Chorismate biosynthesis in Microchloropsis gaditana

Class: Metabolic intermediate biosynthesis. Proteins placed by automatic annotation (unreviewed entries).

Sub-pathway: chorismate from D-erythrose 4-phosphate and phosphoenolpyruvate
Step 5 of 7: shikimate kinase (EC 2.7.1.71). Genes: NGATSA_2032500 (I2CRH7)
  shikimate + ATP = 3-phosphoshikimate + ADP + H(+) [RHEA:13121]
